A KEGG organism pathway
Organism: Nodularia spumigena (Prokaryotes > Bacteria > Cyanobacteriota > Nodularia)
Genes are placed on KEGG's reference pathway by orthology. The organism may not use every step.

Reactions
* alpha-D-Glucose => alpha-D-Glucose 6-phosphate. Polyphosphate + alpha-D-Glucose <=> Polyphosphate + alpha-D-Glucose 6-phosphate (R02189, EC 2.7.1.63). Catalysed by polyphosphate glucokinase: ppgK (BMF81_00219).
* 3-Phospho-D-glycerate <=> 2-Phospho-D-glycerate. 2-Phospho-D-glycerate <=> 3-Phospho-D-glycerate (R01518, EC 5.4.2.12). Catalysed by 2,3-bisphosphoglycerate-independent phosphoglycerate mutase: gpmI (BMF81_01535).
* 2-Phospho-D-glycerate <=> Phosphoenolpyruvate. 2-Phospho-D-glycerate <=> Phosphoenolpyruvate + H2O (R00658, EC 4.2.1.11). Catalysed by enolase 1/2/3: eno (BMF81_01042).
* Phosphoenolpyruvate => Pyruvate. ATP + Pyruvate <=> ADP + Phosphoenolpyruvate (R00200, EC 2.7.1.40). Catalysed by pyruvate kinase: pyk (BMF81_03187).
* Pyruvate <=> Acetyl-CoA. 2 Reduced ferredoxin + Acetyl-CoA + CO2 + 2 H+ <=> 2 Oxidized ferredoxin + Pyruvate + CoA (R01196, EC 1.2.7.1). Catalysed by pyruvate-ferredoxin/flavodoxin oxidoreductase: nifJ (BMF81_04210).
* Enzyme N6-(dihydrolipoyl)lysine <=> Enzyme N6-(lipoyl)lysine. Enzyme N6-(dihydrolipoyl)lysine + NAD+ <=> Enzyme N6-(lipoyl)lysine + NADH + H+ (R07618, EC 1.8.1.4). Catalysed by dihydrolipoyl dehydrogenase: pdhD (BMF81_03943).
* beta-D-Glucose => beta-D-Glucose 6-phosphate. Polyphosphate + beta-D-Glucose <=> Polyphosphate + beta-D-Glucose 6-phosphate (R02187, EC 2.7.1.63). Catalysed by polyphosphate glucokinase: ppgK.
* Pyruvate <=> Phosphoenolpyruvate. ATP + Pyruvate + H2O <=> AMP + Phosphoenolpyruvate + Orthophosphate (R00199, EC 2.7.9.2). Catalysed by pyruvate, water dikinase: ppsA (BMF81_01219), ppsA_3 (BMF81_03285), ppsA_4 (BMF81_03666).

Compounds on the reference map, across all species
Pyruvate; Acetyl-CoA; D-Glucose; Acetate; Oxaloacetate; Thiamin diphosphate; Phosphoenolpyruvate; Acetaldehyde; D-Fructose 6-phosphate; D-Glucose 1-phosphate; Glycerone phosphate; D-Glyceraldehyde 3-phosphate; (S)-Lactate; 3-Phospho-D-glycerate; beta-D-Glucose; 3-Phospho-D-glyceroyl phosphate; alpha-D-Glucose; D-Fructose 1,6-bisphosphate; Ethanol; 2-Phospho-D-glycerate; alpha-D-Glucose 6-phosphate; 2,3-Bisphospho-D-glycerate; beta-D-Glucose 6-phosphate; Salicin; 2-(alpha-Hydroxyethyl)thiamine diphosphate; Arbutin; Arbutin 6-phosphate; Salicin 6-phosphate; Enzyme N6-(lipoyl)lysine; Enzyme N6-(dihydrolipoyl)lysine; [Dihydrolipoyllysine-residue acetyltransferase] S-acetyldihydrolipoyllysine

The pathway described above: Glycolysis / Gluconeogenesis - Nodularia spumigena
KEGG pathway nsp00010
Class: Metabolism > Carbohydrate metabolism

Glycolysis is the process of converting glucose into pyruvate and generating small amounts of ATP (energy) and NADH (reducing power). It is a central pathway that produces important precursor metabolites: six-carbon compounds of glucose-6P and fructose-6P and three-carbon compounds of glycerone-P, glyceraldehyde-3P, glycerate-3P, phosphoenolpyruvate, and pyruvate. Acetyl-CoA, another important precursor metabolite, is produced by oxidative decarboxylation of pyruvate. When the enzyme genes of this pathway are examined in completely sequenced genomes, the reaction steps of three-carbon compounds from glycerone-P to pyruvate form a conserved core module, which is found in almost all organisms and which sometimes contains operon structures in bacterial genomes. Gluconeogenesis is a synthesis pathway of glucose from noncarbohydrate precursors. It is essentially a reversal of glycolysis with minor variations of alternative paths.

Modules complete in this genome
* Pyruvate oxidation, pyruvate => acetyl-CoA (M00307)

Related pathways
* Citrate cycle (TCA cycle); Pentose phosphate pathway; Starch and sucrose metabolism; Pyruvate metabolism; Propanoate metabolism; Carbon fixation by Calvin cycle
